# Fusobacterium sp. THCT1E1

Carbohydrate-active enzymes of this genome, by CAZy family (locus or protein name [GenBank protein]).
Taxonomy ID: 3144696
Lineage: cellular organisms; Bacteria; Fusobacteriati; Fusobacteriota; Fusobacteriia; Fusobacteriales; Fusobacteriaceae; Fusobacterium; unclassified Fusobacterium
Glycoside Hydrolases (GH) in 11 proteins; GlycosylTransferases (GT) in 42 proteins; Polysaccharide Lyases (PL) in 2 proteins; Carbohydrate Esterases (CE) in 4 proteins; Carbohydrate-Binding Modules (CBM) in 3 proteins

GH1 (1): ABF214_01215 [YCU95347.1]
GH4 (1): ABF214_01365 [YCU95376.1]
GH13 (1): ABF214_02995 [YCU95696.1]
GH23 (1): ABF214_11740 [YCU94078.1]
GH73 (2): ABF214_00900 [YCU95285.1]; ABF214_06970 [YCU96462.1]
GH77 (1): ABF214_11950 (MalQ) [YCU94119.1]
GH191 (1): ABF214_10165 [YCU93777.1]
GHnc (2): ABF214_05450 (MltG) [YCU96173.1]; ABF214_07855 [YCU96792.1]
GT2 (8): ABF214_15415 [YCU94780.1]; ABF214_10600 [YCU93858.1]; ABF214_10580 [YCU93854.1]; ABF214_10795 [YCU93890.1]; ABF214_11075 [YCU93946.1]; ABF214_13945 [YCU94507.1]; ABF214_10555 [YCU93849.1]; ABF214_10800 [YCU93891.1]
GT4 (11): ABF214_12100 [YCU94148.1]; ABF214_13955 [YCU94509.1]; ABF214_11085 [YCU93948.1]; ABF214_10150 (PelF) [YCU93774.1]; ABF214_10595 [YCU93857.1]; ABF214_12105 [YCU94149.1]; ABF214_04045 [YCU95898.1]; ABF214_10585 [YCU93855.1]; ABF214_04035 [YCU95896.1]; ABF214_04070 [YCU95903.1]; ABF214_12025 [YCU94134.1]
GT4+CE4 (1): ABF214_07615 [YCU96587.1]
GT5 (1): ABF214_11975 [YCU94124.1]
GT9 (5): ABF214_15330 [YCU94763.1]; ABF214_15405 [YCU94778.1]; ABF214_15395 [YCU94776.1]; ABF214_12130 [YCU94154.1]; ABF214_15410 [YCU94779.1]
GT19 (1): ABF214_11830 (LpxB) [YCU94096.1]
GT28 (1): ABF214_16565 (MurG) [YCU94996.1]
GT30 (1): ABF214_02460 [YCU95590.1]
GT32 (1): ABF214_10575 [YCU93853.1]
GT35 (1): ABF214_11955 [YCU94120.1]
GT51 (2): ABF214_11135 (PbpC) (fragment) [YCU93957.1]; ABF214_08310 [YCU96721.1]
GT100 (1): ABF214_10765 [YCU93884.1]
GT104 (1): ABF214_05530 (EarP) [YCU96188.1]
GT119 (2): ABF214_06480 [YCU96368.1]; ABF214_12290 (RodA) [YCU94185.1]
GTnc (5): ABF214_13925 [YCU94503.1]; ABF214_10790 [YCU93889.1]; ABF214_12045 (fragment) [YCU94138.1]; ABF214_10545 [YCU93847.1]; ABF214_12020 [YCU94133.1]
PLnc (2): ABF214_10775 [YCU93886.1]; ABF214_12040 [YCU94137.1]
CE4 (1): ABF214_12095 [YCU94147.1]
CE9 (1): ABF214_11325 (NagA) [YCU93995.1]
CE11 (1): ABF214_11850 (LpxC) [YCU94100.1]
CBM48+GH13 (1): ABF214_11960 (GlgB) [YCU94121.1]
CBM50 (1): ABF214_13055 [YCU94334.1]
CBM50+CBM50 (1): ABF214_13425 [YCU94407.1]